A KEGG organism pathway
Organism: Pseudomonas hamedanensis (Prokaryotes > Bacteria > other Gammaproteobacteria > Pseudomonas)
Derived from the reference map by orthology, which does not show that the pathway is active here.
Only part of this genome's gene assignments is listed here.

Reactions:
- UDP-N-acetyl-alpha-D-glucosamine => UDP-N-acetyl-3-(1-carboxyvinyl)-D-glucosamine. Phosphoenolpyruvate + UDP-N-acetyl-alpha-D-glucosamine <=> UDP-N-acetyl-3-(1-carboxyvinyl)-D-glucosamine + Orthophosphate (R00660, EC 2.5.1.7). Catalysed by UDP-N-acetylglucosamine 1-carboxyvinyltransferase: murA (HU739_013145).
- UDP-N-acetyl-3-(1-carboxyvinyl)-D-glucosamine => UDP-N-acetylmuramate. UDP-N-acetylmuramate + NAD+ <=> UDP-N-acetyl-3-(1-carboxyvinyl)-D-glucosamine + NADH + H+ (R03191, EC 1.3.1.98). Catalysed by UDP-N-acetylmuramate dehydrogenase: murB (HU739_021455).
- UDP-N-acetylmuramate => UDP-N-acetylmuramoyl-L-alanine. ATP + UDP-N-acetylmuramate + L-Alanine <=> ADP + Orthophosphate + UDP-N-acetylmuramoyl-L-alanine (R03193, EC 6.3.2.8). Catalysed by UDP-N-acetylmuramate--alanine ligase: murC (HU739_024025).
- UDP-N-acetylmuramoyl-L-alanine => UDP-N-acetylmuramoyl-L-alanyl-D-glutamate. ATP + UDP-N-acetylmuramoyl-L-alanine + D-Glutamate <=> ADP + Orthophosphate + UDP-N-acetylmuramoyl-L-alanyl-D-glutamate (R02783, EC 6.3.2.9). Catalysed by UDP-N-acetylmuramoylalanine--D-glutamate ligase: murD (HU739_024040).
- UDP-N-acetylmuramoyl-L-alanyl-gamma-D-glutamyl-L-lysine + D-Alanyl-D-alanine => UDPMurNAc(oyl-L-Ala-D-gamma-Glu-L-Lys-D-Ala-D-Ala). ATP + UDP-N-acetylmuramoyl-L-alanyl-gamma-D-glutamyl-L-lysine + D-Alanyl-D-alanine <=> ADP + Orthophosphate + UDPMurNAc(oyl-L-Ala-D-gamma-Glu-L-Lys-D-Ala-D-Ala) (R04573, EC 6.3.2.10). Catalysed by UDP-N-acetylmuramoyl-tripeptide--D-alanyl-D-alanine ligase: HU739_024050.
- UDPMurNAc(oyl-L-Ala-D-gamma-Glu-L-Lys-D-Ala-D-Ala) + di-trans,poly-cis-Undecaprenyl phosphate => MurAc(oyl-L-Ala-D-gamma-Glu-L-Lys-D-Ala-D-Ala)-diphospho-undecaprenol. UDPMurNAc(oyl-L-Ala-D-gamma-Glu-L-Lys-D-Ala-D-Ala) + di-trans,poly-cis-Undecaprenyl phosphate <=> UMP + MurAc(oyl-L-Ala-D-gamma-Glu-L-Lys-D-Ala-D-Ala)-diphospho-undecaprenol (R05629, EC 2.7.8.13). Catalysed by phospho-N-acetylmuramoyl-pentapeptide-transferase: mraY (HU739_024045).
- MurAc(oyl-L-Ala-D-gamma-Glu-L-Lys-D-Ala-D-Ala)-diphospho-undecaprenol => Undecaprenyl-diphospho-N-acetylmuramoyl-(N-acetylglucosamine)-L-alanyl-gamma-D-glutamyl-L-lysyl-D-alanyl-D-alanine. MurAc(oyl-L-Ala-D-gamma-Glu-L-Lys-D-Ala-D-Ala)-diphospho-undecaprenol + UDP-N-acetyl-alpha-D-glucosamine <=> Undecaprenyl-diphospho-N-acetylmuramoyl-(N-acetylglucosamine)-L-alanyl-gamma-D-glutamyl-L-lysyl-D-alanyl-D-alanine + UDP (R05662, EC 2.4.1.227). Catalysed by UDP-N-acetylglucosamine--N-acetylmuramyl-(pentapeptide) pyrophosphoryl-undecaprenol N-acetylglucosamine transferase: murG (HU739_024030).
- UDP-N-acetylmuramoyl-L-alanyl-D-glutamate => UDP-N-acetylmuramoyl-L-alanyl-gamma-D-glutamyl-meso-2,6-diaminopimelate. ATP + UDP-N-acetylmuramoyl-L-alanyl-D-glutamate + meso-2,6-Diaminoheptanedioate <=> ADP + Orthophosphate + UDP-N-acetylmuramoyl-L-alanyl-gamma-D-glutamyl-meso-2,6-diaminopimelate (R02788, EC 6.3.2.13). Catalysed by UDP-N-acetylmuramoyl-L-alanyl-D-glutamate--2,6-diaminopimelate ligase: HU739_024055.
- UDP-N-acetylmuramoyl-L-alanyl-gamma-D-glutamyl-meso-2,6-diaminopimelate + D-Alanyl-D-alanine => UDP-N-acetylmuramoyl-L-alanyl-D-glutamyl-6-carboxy-L-lysyl-D-alanyl-D-alanine. ATP + UDP-N-acetylmuramoyl-L-alanyl-gamma-D-glutamyl-meso-2,6-diaminopimelate + D-Alanyl-D-alanine <=> ADP + Orthophosphate + UDP-N-acetylmuramoyl-L-alanyl-D-glutamyl-6-carboxy-L-lysyl-D-alanyl-D-alanine (R04617, EC 6.3.2.10). Catalysed by UDP-N-acetylmuramoyl-tripeptide--D-alanyl-D-alanine ligase: HU739_024050.
- UDP-N-acetylmuramoyl-L-alanyl-D-glutamyl-6-carboxy-L-lysyl-D-alanyl-D-alanine + di-trans,poly-cis-Undecaprenyl phosphate => Undecaprenyl-diphospho-N-acetylmuramoyl-L-alanyl-D-glutamyl-meso-2,6-diaminopimeloyl-D-alanyl-D-alanine. UDP-N-acetylmuramoyl-L-alanyl-D-glutamyl-6-carboxy-L-lysyl-D-alanyl-D-alanine + di-trans,poly-cis-Undecaprenyl phosphate <=> UMP + Undecaprenyl-diphospho-N-acetylmuramoyl-L-alanyl-D-glutamyl-meso-2,6-diaminopimeloyl-D-alanyl-D-alanine (R05630, EC 2.7.8.13). Catalysed by phospho-N-acetylmuramoyl-pentapeptide-transferase: mraY.
- Undecaprenyl-diphospho-N-acetylmuramoyl-L-alanyl-D-glutamyl-meso-2,6-diaminopimeloyl-D-alanyl-D-alanine => Undecaprenyl-diphospho-N-acetylmuramoyl-(N-acetylglucosamine)-L-alanyl-D-glutamyl-meso-2,6-diaminopimeloyl-D-alanyl-D-alanine. Undecaprenyl-diphospho-N-acetylmuramoyl-L-alanyl-D-glutamyl-meso-2,6-diaminopimeloyl-D-alanyl-D-alanine + UDP-N-acetyl-alpha-D-glucosamine <=> Undecaprenyl-diphospho-N-acetylmuramoyl-(N-acetylglucosamine)-L-alanyl-D-glutamyl-meso-2,6-diaminopimeloyl-D-alanyl-D-alanine + UDP (R05032, EC 2.4.1.227). Catalysed by UDP-N-acetylglucosamine--N-acetylmuramyl-(pentapeptide) pyrophosphoryl-undecaprenol N-acetylglucosamine transferase: murG.
- UDP-N-acetyl-3-(1-carboxyvinyl)-D-glucosamine => UDP-N-acetylmuramate. UDP-N-acetylmuramate + NADP+ <=> UDP-N-acetyl-3-(1-carboxyvinyl)-D-glucosamine + NADPH + H+ (R03192, EC 1.3.1.98). Catalysed by UDP-N-acetylmuramate dehydrogenase: murB.
- D-Alanine <=> D-Alanyl-D-alanine. ATP + 2 D-Alanine <=> ADP + Orthophosphate + D-Alanyl-D-alanine (R01150, EC 6.3.2.4). Catalysed by D-alanine-D-alanine ligase: HU739_024020.
- trans,trans-Farnesyl diphosphate => di-trans,poly-cis-Undecaprenyl diphosphate. trans,trans-Farnesyl diphosphate + 8 Isopentenyl diphosphate <=> di-trans,poly-cis-Undecaprenyl diphosphate + 8 Diphosphate (R06447, EC 2.5.1.31). Catalysed by undecaprenyl diphosphate synthase: uppS (HU739_011990).
- di-trans,poly-cis-Undecaprenyl diphosphate => di-trans,poly-cis-Undecaprenyl phosphate. di-trans,poly-cis-Undecaprenyl diphosphate + H2O <=> di-trans,poly-cis-Undecaprenyl phosphate + Orthophosphate (R05627, EC 3.6.1.27). Catalysed by undecaprenyl-diphosphatase: HU739_000490, HU739_004745.

Other genes on the map:
- HU739_024060: penicillin-binding protein 2 [K03587; EC 3.4.16.4]
- ftsW (HU739_024035): putative lipid II flippase FtsW [K03588; EC 2.4.99.28]
- mtgA (HU739_019560): monofunctional biosynthetic peptidoglycan transglycosylase [K03814; EC 2.4.99.28]
- mrcB (HU739_024665): penicillin-binding protein 1B [K05365; EC 2.4.99.28, 3.4.16.4]
- HU739_015555: penicillin-binding protein 1A [K05366; EC 2.4.99.28, 3.4.16.4]
- mrdA (HU739_000145): penicillin-binding protein 2 [K05515; EC 3.4.16.4]
- mrdA (HU739_025515): penicillin-binding protein 2 [K05515; EC 3.4.16.4]
- rodA (HU739_025510): rod shape-determining protein RodA [K05837; EC 2.4.99.28]
- HU739_025495: D-alanyl-D-alanine carboxypeptidase [K07258; EC 3.4.16.4]
- dacB (HU739_008625): D-alanyl-D-alanine carboxypeptidase\/D-alanyl-D-alanine-endopeptidase [K07259; EC 3.4.16.4, 3.4.21.-]

Name of this pathway: Peptidoglycan biosynthesis - Pseudomonas hamedanensis
KEGG pathway phv00550
Class: Metabolism > Glycan biosynthesis and metabolism

Peptidoglycan is a macromolecule made of long aminosugar strands cross-linked by short peptides. It forms the cell wall in bacteria surrounding the cytoplasmic membrane. The glycan strands are typically comprised of repeating N-acetylglucosamine (GlcNAc) and N-acetylmuramic acid (MurNAc) disaccharides. Each MurNAc is linked to a peptide of three to five amino acid residues. Disaccharide subunits are first assembled on the cytoplasmic side of the bacterial membrane on a polyisoprenoid anchor (lipid I and II). Polymerization of disaccharide subunits by transglycosylases and cross-linking of glycan strands by transpeptidases occur on the other side of the membrane. Bacterial cell wall biosynthesis inhibitors form a major class of antibiotics.
